Organism: Methanobrevibacter arboriphilus JCM 13429 = DSM 1125. Proteins placed by automatic annotation (unreviewed entries).

Other members. Genes: hdrA2 (MBBAR_30c00480, A0A1V6N033), hdrC3 (MBBAR_6c02460, A0A1V6N3A0), hdrB3 (MBBAR_6c02450, A0A1V6N3G5), hdrA1 (MBBAR_3c00590, A0A1V6N411)

Pathway: coenzyme M-coenzyme B heterodisulfide reduction (cofactor metabolism) in Methanobrevibacter arboriphilus JCM 13429 = DSM 1125.
